Pyrimidine degradation in Chlorobaculum tepidum TLS

Genome GCF_000006985.1 (Chlorobiota); 4 of 7 orthologous groups present.

- PncA, Ureidoacrylate amidohydrolase (COG1335; EC 3.5.1.110): AYT24_RS07565 (WP_010933341.1, 181 aa)
- RidA, Enamine deaminase RidA (COG0251; EC 3.5.99.10): AYT24_RS05315 (WP_010932845.1, 159 aa)
- NfnB, Malonic semialdehyde reductase (COG0778; EC 1.1.1.298): AYT24_RS00570 (WP_010931814.1, 172 aa), AYT24_RS01705 (WP_010932037.1, 209 aa), AYT24_RS03815 (WP_010932495.1, 251 aa), AYT24_RS04305 (WP_010932617.1, 212 aa), AYT24_RS05195 (WP_010932822.1, 275 aa)
- YdfG, 3-hydroxy acid dehydrogenase (COG4221; 1.1.1.298;EC 1.1.1.381): AYT24_RS02850 (WP_010932296.1, 244 aa), AYT24_RS05925 (WP_010932977.1, 236 aa), AYT24_RS09410 (WP_010933740.1, 223 aa)
Not found in this genome: SsuD (COG2141), RutF (COG1853), UraA (COG2233)
